Organism: Linum usitatissimum
Source: FlaxCyc enzyme list, placed on PMN pathways by enzyme name (computationally predicted pathway/genome database)

Reactions in order:
1. a CDP-diacylglycerol + L-serine => CMP + a phosphatidylserine + H+ (EC 2.7.8.8)
   enzyme: phosphatidylserine synthase, encoded by LUS10034618.G, LUS10000366.G
2. a phosphatidylserine + H+ => a phosphatidylethanolamine + CO2 (EC 4.1.1.65)
   enzyme: phosphatidylserine decarboxylase, encoded by LUS10009324.G, LUS10007807.G, LUS10035633.G, LUS10010761.G, LUS10015838.G, LUS10015839.G

Genes (8): LUS10034618.G, LUS10000366.G, LUS10009324.G, LUS10007807.G, LUS10035633.G, LUS10010761.G, LUS10015838.G, LUS10015839.G

This is the pathway phosphatidylserine and phosphatidylethanolamine biosynthesis I

Identifier: PWY-5669
Pathway class: Phosphatidylethanolamine Biosynthesis; Phosphatidylserine Biosynthesis
Linked pathways: glycerone phosphate -> glycolysis I (from glucose 6-phosphate); a CDP-diacylglycerol -> CDP-diacylglycerol biosynthesis I
Evidence in the reference record: experimental

Summary (from the reference record of this pathway):
Phospholipids are the major structural components of biological membranes in plants, animals, and yeasts. In plants, phospholipids predominate extra-chloroplast membranes including the plasma membrane, mitochondria membrane, endoplasmic reticulum, and microsomal membrane, with phosphatidylcholine and phosphatidylethanolamine being the major constituents. Phospholipids are mostly synthesized in the endoplasmic reticulum membrane. Once synthesized, they are transported to other phospholipid containing membranes. There are at least three different pathways contribute to phosphatidylethanolamine biosynthesis, the decarboxylation pathway (depicted here), the phosphoethanolamine transfer pathway (phosphatidylethanolamine biosynthesis II), and the base (head group) exchange reaction (an L-1-phosphatidylethanolamine + L-serine → a 3-O-sn-phosphatidyl-L-serine + ethanolamine). The phosphoethanolamine transfer pathway (phosphatidylethanolamine biosynthesis II) is believed to be the major pathway in phosphatidylserine biosynthesis.
